Pathway: DNA replication - Pseudochrobactrum sp. XF203
KEGG pathway psxf03030
Organism: Pseudochrobactrum sp. XF203 (Prokaryotes > Bacteria > Alphaproteobacteria > Pseudochrobactrum)
Derived from the reference map by orthology, which does not show that the pathway is active here.
Class: Genetic Information Processing > Replication and repair

Genes
- LDL70_02230: 3'-5' exonuclease [K02342; EC 2.7.7.7]
- dnaQ (LDL70_15095): (GenBank) DNA polymerase III subunit epsilon [K02342; EC 2.7.7.7]
- LDL70_17950: 3'-5' exonuclease [K02342; EC 2.7.7.7]
- dnaE (LDL70_05525): (GenBank) DNA polymerase III subunit alpha [K02337; EC 2.7.7.7]
- LDL70_00105: DNA polymerase III subunit gamma/tau [K02343; EC 2.7.7.7]
- LDL70_06840: DNA polymerase III subunit delta' [K02341; EC 2.7.7.7]
- holA (LDL70_15020): (GenBank) DNA polymerase III subunit delta [K02340; EC 2.7.7.7]
- LDL70_04740: DNA polymerase III subunit chi [K02339; EC 2.7.7.7]
- dnaN (LDL70_00010): (GenBank) DNA polymerase III subunit beta [K02338; EC 2.7.7.7]
- LDL70_04630: replicative DNA helicase [K02314; EC 5.6.2.3]
- LDL70_07520: AAA family ATPase [K02314; EC 5.6.2.3]
- LDL70_16265: hypothetical protein [K02314; EC 5.6.2.3]
- LDL70_16840: AAA family ATPase [K02314; EC 5.6.2.3]
- dnaG (LDL70_10360): (GenBank) DNA primase [K02316; EC 2.7.7.101]
- LDL70_05560: single-stranded DNA-binding protein [K03111]
- rnhA (LDL70_03680): (GenBank) ribonuclease HI [K03469; EC 3.1.26.4]
- LDL70_02815: ribonuclease HII [K03470; EC 3.1.26.4]
- polA (LDL70_00505): (GenBank) DNA polymerase I [K02335; EC 2.7.7.7]
- ligA (LDL70_10020): (GenBank) NAD-dependent DNA ligase LigA [K01972; EC 6.5.1.2]
